Organism: Saccharopolyspora erythraea NRRL 2338, genome GCF_000062885.1 (Actinomycetota); 7 of 12 orthologous groups of one pathway present.

- AtpA, FoF1-type ATP synthase, alpha subunit (COG0056; EC 7.1.2.2): SACE_RS30175 (WP_009948478.1, 548 aa)
  ATP + H2O + 4 H(+)(in) = ADP + phosphate + 5 H(+)(out)
- AtpG, FoF1-type ATP synthase, gamma subunit (COG0224; EC 7.1.2.2): SACE_RS30170 (WP_009948479.1, 308 aa)
  ATP + H2O + 4 H(+)(in) = ADP + phosphate + 5 H(+)(out)
- AtpH, FoF1-type ATP synthase, delta subunit (COG0712; EC 7.1.2.2): SACE_RS30180 (WP_009948476.1, 275 aa)
  ATP + H2O + 4 H(+)(in) = ADP + phosphate + 5 H(+)(out)
- AtpC, FoF1-type ATP synthase, epsilon subunit (COG0355; EC 7.1.2.2): SACE_RS30160 (WP_009948481.1, 121 aa)
  ATP + H2O + 4 H(+)(in) = ADP + phosphate + 5 H(+)(out)
- AtpB, FoF1-type ATP synthase, membrane subunit a (COG0356; EC 7.1.2.2): SACE_RS25560 (WP_009951074.1, 260 aa), SACE_RS30195 (WP_009948471.1, 259 aa)
  ATP + H2O + 4 H(+)(in) = ADP + phosphate + 5 H(+)(out)
- AtpF, FoF1-type ATP synthase, membrane subunit b or b' (COG0711; EC 7.1.2.2): SACE_RS30185 (WP_021342102.1, 184 aa)
  ATP + H2O + 4 H(+)(in) = ADP + phosphate + 5 H(+)(out)
- AtpE, FoF1-type ATP synthase, membrane subunit c/Archaeal/vacuolar-type H+-ATPase, subunit K (COG0636; EC 7.1.2.2): SACE_RS30190 (WP_009948472.1, 88 aa)
  ATP + H2O + 4 H(+)(in) = ADP + phosphate + 5 H(+)(out)
Not found in this genome: AtpD (COG0055), AtpI (COG3312), AtpZ (COG5336), Atp1 (COG5756), AtpR (COG5757)

Pathway or system: FoF1-type ATP synthase.
